Riboflavin/FAD biosynthesis in Trichlorobacter lovleyi IAE

Genome GCF_015239775.1 (Thermodesulfobacteriota); 8 of 12 orthologous groups present.

- ribA, GTP cyclohydrolase II (COG0807; EC 3.5.4.25): FY034_RS03580 (WP_265553808.1, 399 aa), FY034_RS07575 (WP_265554882.1, 401 aa), FY034_RS18350 (WP_265555357.1, 399 aa)
- ArfB, 2-amino-5-formylamino-6-ribosylaminopyrimidin-4-one 5'-monophosphate deformylase (COG1402; EC 3.5.1.102): FY034_RS08160 (WP_265555077.1, 241 aa)
- RibD1, Diaminohydroxyphosphoribosylaminopyrimidine deaminase (COG0117; EC 3.5.4.26): FY034_RS07565 (WP_265554880.1, 367 aa)
- RibD2, 5-amino-6-(5-phosphoribosylamino)uracil reductase (COG1985; EC 1.1.1.193): FY034_RS07565 (WP_265554880.1, 367 aa)
- RibB, 3,4-dihydroxy-2-butanone 4-phosphate synthase (COG0108; EC 4.1.99.12): FY034_RS03580 (WP_265553808.1, 399 aa), FY034_RS07575 (WP_265554882.1, 401 aa), FY034_RS18350 (WP_265555357.1, 399 aa)
- RibE, 6,7-dimethyl-8-ribityllumazine synthase (COG0054; EC 2.5.1.78): FY034_RS05120 (WP_265554257.1, 155 aa)
- RibC, Riboflavin synthase (COG0307; EC 2.5.1.9): FY034_RS07570 (WP_265554881.1, 213 aa)
- RibF1, FAD synthase (COG0196; EC 2.7.7.2): FY034_RS07015 (WP_265554705.1, 315 aa)
Not found in this genome: gch3 (COG2429), RibCA (COG1731), RifK (COG1339), RibL (COG0615)
